Path2Models BMID000000141258: Inositol phosphate metabolism
Organism: Ustilago maydis (strain 521 / FGSC 9021)
20 reactions and 14 genes.
The model assigns no subsystems; reactions are grouped by the KEGG pathway of their KEGG reaction, so a group may be only a fragment of its pathway. Arrows are two-way because the pipeline did not curate directions.

1. D-glyceraldehyde-3-phosphate aldose-ketose-isomerase, EC 5.3.1.1
   glycerone phosphate <-> D-glyceraldehyde 3-phosphate  (intracellular)
   Genes: UM03299_1

2. ATP:1D-myo-inositol-1,4,5-trisphosphate 6-phosphotransferase, EC 2.7.1.134, 2.7.1.151
   H(+) + ADP + myo-inositol 1,3,4,5,6-pentakisphosphate(10-) <-> 1D-myo-inositol 1,4,5,6-tetrakisphosphate(8-) + ATP  (intracellular)
   Genes: UM04962_1

3. ATP:1D-myo-inositol-1,4,5-trisphosphate 6-phosphotransferase, EC 2.7.1.151
   H(+) + 1D-myo-inositol 1,4,5,6-tetrakisphosphate(8-) + ADP <-> 1D-myo-inositol 1,4,5-trisphosphate + ATP  (intracellular)
   Genes: UM04962_1

4. D-myo-Inositol-1,4,5-trisphosphate 5-phosphohydrolase, EC 3.1.3.56
   H2O + 1D-myo-inositol 1,4,5-trisphosphate <-> 1D-myo-inositol 1,4-bisphosphate(4-) + phosphate  (intracellular)
   Genes: UM02595_1

5. 1-Phosphatidyl-1D-myo-inositol-4,5-bisphosphate inositoltrisphosphohydrolase, EC 3.1.4.11
   H2O + 1-phosphatidyl-1D-myo-inositol 3,4-bisphosphate <-> H(+) + 1D-myo-inositol 1,4,5-trisphosphate + 1,2-diacyl-sn-glycerol  (intracellular)
   Genes: UM02982_1

6. 1-Phosphatidyl-D-myo-inositol inositolphosphohydrolase, EC 3.1.4.3, 4.6.1.13
   H2O + a 1-phosphatidyl-1D-myo-inositol <-> 1,2-diacyl-sn-glycerol + 1D-myo-inositol 1-phosphate(2-)  (intracellular)
   Genes: UM04644_1

7. 1D-myo-Inositol 1-phosphate phosphohydrolase, EC 3.1.3.25
   H2O + 1D-myo-inositol 1-phosphate(2-) <-> myo-inositol + phosphate  (intracellular)
   Genes: UM02750_1

8. 1D-myo-Inositol 4-phosphate phosphohydrolase, EC 3.1.3.25
   H2O + 1D-myo-inositol 4-phosphate(2-) <-> myo-inositol + phosphate  (intracellular)
   Genes: UM02750_1

9. 1D-myo-Inositol 3-phosphate phosphohydrolase, EC 3.1.3.25
   H2O + 1D-myo-inositol 3-phosphate(2-) <-> myo-inositol + phosphate  (intracellular)
   Genes: UM02750_1

10. CDP-diacylglycerol:myo-inositol 3-phosphatidyltransferase, EC 2.7.8.11
   H(+) + CMP + a 1-phosphatidyl-1D-myo-inositol <-> myo-inositol + a CDP-diacylglycerol  (intracellular)
   Genes: UM00624_1

11. D-myo-Inositol 1,3,4,5-tetrakisphosphate 5-phosphohydrolase, EC 3.1.3.56
   H2O + 1D-myo-inositol 1,3,4,5-tetrakisphosphate(8-) <-> 1D-myo-inositol 1,3,4-trisphosphate(6-) + phosphate  (intracellular)
   Genes: UM02595_1

12. 1D-myo-inositol-3-phosphate lyase (isomerizing), EC 5.5.1.4
   beta-D-glucose 6-phosphate(2-) <-> 1D-myo-inositol 3-phosphate(2-)  (intracellular)
   Genes: UM05549_1

13. ATP:1-phosphatidyl-1D-myo-inositol-4-phosphate 5-phosphotransferase, EC 2.7.1.154, 2.7.1.68
   H(+) + 1-phosphatidyl-1D-myo-inositol 3,4-bisphosphate + ADP <-> 1-phosphatidyl-1D-myo-inositol 4-phosphate + ATP  (intracellular)
   Genes: UM03809_1

14. ATP:1-Phosphatidyl-1D-myo-inositol 4-phosphotransferase, EC 2.7.1.67
   H(+) + 1-phosphatidyl-1D-myo-inositol 4-phosphate + ADP <-> ATP + a 1-phosphatidyl-1D-myo-inositol  (intracellular)
   Genes: UM04931_1 or UM06103_1

15. ATP:1-phosphatidyl-1D-myo-inositol 3-phosphotransferase, EC 2.7.1.137
   H(+) + 1-phosphatidyl-1D-myo-inositol 5-phosphate(3-) + ADP <-> ATP + a 1-phosphatidyl-1D-myo-inositol  (intracellular)
   Genes: UM00453_1

16. 1-Phosphatidyl-1D-myo-inositol 3-phosphate 3-phosphohydrolase, EC 3.1.3.-, 3.1.3.64
   H2O + 1-phosphatidyl-1D-myo-inositol 5-phosphate(3-) <-> a 1-phosphatidyl-1D-myo-inositol + phosphate  (intracellular)
   Genes: UM00453_1

17. Phosphatidyl-myo-inositol-4,5-bisphosphate 4-phosphohydrolase, EC 3.1.3.36, 3.1.3.64
   H2O + 1-phosphatidyl-1D-myo-inositol 3,4-bisphosphate <-> 1-phosphatidyl-1D-myo-inositol 4-phosphate + phosphate  (intracellular)
   Genes: UM03809_1

18. ATP:1-phosphatidyl-1D-myo-inositol-3-phosphate 5-phosphotransferase, EC 2.7.1.150
   H(+) + ADP + 1-phosphatidyl-1D-myo-inositol 3,5-bisphosphate <-> ATP + 1-phosphatidyl-1D-myo-inositol 5-phosphate(3-)  (intracellular)
   Genes: UM00566_1

19. 3-Oxopropanoate:NAD+ oxidoreductase (decarboxylating, CoA-acetylating), EC 1.2.1.-, 1.2.1.18, 1.2.1.27
   CoA + 3-oxopropanoate + NAD(+) <-> NADH(2-) + CO(2) + acetyl-CoA(4-)  (intracellular)
   Genes: UM00214_1

20. 3-Oxopropanoate:NADP+ oxidoreductase (decarboxylating, CoA-acetylating), EC 1.2.1.-, 1.2.1.18
   CO(2) + acetyl-CoA(4-) + NADPH <-> CoA + 3-oxopropanoate + NADP(+)  (intracellular)
   Genes: UM00214_1

Genes: UM03299_1, UM00214_1, UM04962_1, UM02595_1, UM05549_1, UM02750_1, UM04931_1, UM06103_1, UM03809_1, UM00453_1, UM02982_1, UM04644_1, UM00566_1, UM00624_1